CTP biosynthesis via de novo pathway in Flavobacterium sandaracinum

Class: Pyrimidine metabolism. Proteins placed by automatic annotation (unreviewed entries).

Sub-pathway: UDP from UMP (UMPK route)
Step 1 of 1: UMP kinase (EC 2.7.4.22). Genes: pyrH (E0F91_14670, A0A4V2Z0T0)
  UMP + ATP = UDP + ADP [RHEA:24400]

Sub-pathway: CTP from UDP
Step 2 of 2: CTP synthase (glutamine hydrolyzing) (EC 6.3.4.2). Genes: pyrG (E0F91_13960, A0A4R5CMQ1)
  UTP + L-glutamine + ATP + H2O = CTP + L-glutamate + ADP + phosphate + 2 H(+) [RHEA:26426]
  L-glutamine + H2O = L-glutamate + NH4(+) [RHEA:15889]
  UTP + NH4(+) + ATP = CTP + ADP + phosphate + 2 H(+) [RHEA:16597]
